Spermidine biosynthesis in Thermanaerothrix daxensis

Class: Amine and polyamine biosynthesis. Proteins placed by automatic annotation (unreviewed entries).

Sub-pathway: spermidine from putrescine
Step 1 of 1: spermidine synthase (EC 2.5.1.16). Genes: speE (SE15_01515, A0A0P6XX25)
  S-adenosyl 3-(methylsulfanyl)propylamine + putrescine = S-methyl-5'-thioadenosine + spermidine + H(+) [RHEA:12721]
